# RNA biosynthesis > transcriptional regulation > transcriptional repression > transcriptional co-repressor (AFP/NINJA)

Organism: Oropetium thomaeum
Source: MapMan bin assignment (PLAZA 5.0)

Genes assigned to this bin (4):
Ot_Chr7_g16763, Ot_Chr4_g00501, Ot_Chr5_g03925, Ot_Chr4_g25111

Identifier: 15.5.51.3
Parent bin: RNA biosynthesis > transcriptional regulation > transcriptional repression
